Fluorobenzoate degradation - Gluconobacter albidus
KEGG pathway gal00364
Organism: Gluconobacter albidus (Prokaryotes > Bacteria > Alphaproteobacteria > Gluconobacter)
Derived from the reference map by orthology, which does not show that the pathway is active here.
Class: Metabolism > Xenobiotics biodegradation and metabolism

Reactions
  5-Fluoromuconolactone => 2-Maleylacetate. 5-Fluoromuconolactone + H2O <=> 2-Maleylacetate + Hydrofluoric acid (R08120, EC 3.1.1.45). Catalysed by carboxymethylenebutenolidase: A0U94_03605.
  4-Fluoromuconolactone => 2-Maleylacetate. 4-Fluoromuconolactone + H2O <=> 2-Maleylacetate + Hydrofluoric acid (R08121, EC 3.1.1.45). Catalysed by carboxymethylenebutenolidase: A0U94_03605.
